Terpenoid backbone biosynthesis - Borrelia chilensis
KEGG pathway bchi00900
Organism: Borrelia chilensis (Prokaryotes > Bacteria > Spirochaetota > Borreliella)
The steps and any description are KEGG's general ones. This genome's genes are matched to them by orthology.
Class: Metabolism > Metabolism of terpenoids and polyketides

## C5 isoprenoid biosynthesis, mevalonate pathway (module M00095, partly present)
1. Acetyl-CoA <=> Acetoacetyl-CoA. 2 Acetyl-CoA <=> CoA + Acetoacetyl-CoA (R00238, EC 2.3.1.9). Catalysed by acetyl-CoA C-acetyltransferase: OY14_00530.
2. Acetoacetyl-CoA + Acetyl-CoA => (S)-3-Hydroxy-3-methylglutaryl-CoA. (S)-3-Hydroxy-3-methylglutaryl-CoA + CoA <=> Acetyl-CoA + H2O + Acetoacetyl-CoA (R01978, EC 2.3.3.10). Catalysed by hydroxymethylglutaryl-CoA synthase: OY14_03420.
3. (S)-3-Hydroxy-3-methylglutaryl-CoA => (R)-Mevalonate. Reaction R02082. No gene is listed for this step.
4. (R)-Mevalonate => (R)-5-Phosphomevalonate. ATP + (R)-Mevalonate <=> ADP + (R)-5-Phosphomevalonate (R02245, EC 2.7.1.36). Catalysed by mevalonate kinase: OY14_03445.
5. (R)-5-Phosphomevalonate => (R)-5-Diphosphomevalonate. ATP + (R)-5-Phosphomevalonate <=> ADP + (R)-5-Diphosphomevalonate (R03245, EC 2.7.4.2). Catalysed by phosphomevalonate kinase: OY14_03440.
6. (R)-5-Diphosphomevalonate => Isopentenyl diphosphate. ATP + (R)-5-Diphosphomevalonate <=> ADP + Orthophosphate + Isopentenyl diphosphate + CO2 (R01121, EC 4.1.1.33). Catalysed by diphosphomevalonate decarboxylase: OY14_03435.
7. Isopentenyl diphosphate <=> Dimethylallyl diphosphate (R01123, EC 5.3.3.2). Catalysed by isopentenyl-diphosphate Delta-isomerase: OY14_03425.

## Further reactions
- (S)-3-Hydroxy-3-methylglutaryl-CoA <=> (R)-Mevalonate. (R)-Mevalonate + CoA + 2 NAD+ <=> (S)-3-Hydroxy-3-methylglutaryl-CoA + 2 NADH + 2 H+ (R02081, EC 1.1.1.88). Catalysed by hydroxymethylglutaryl-CoA reductase: OY14_03430.
- trans,trans-Farnesyl diphosphate => di-trans,poly-cis-Undecaprenyl diphosphate. trans,trans-Farnesyl diphosphate + 8 Isopentenyl diphosphate <=> di-trans,poly-cis-Undecaprenyl diphosphate + 8 Diphosphate (R06447, EC 2.5.1.31). Catalysed by undecaprenyl diphosphate synthase: OY14_00585.
- trans,trans-Farnesyl diphosphate => all-trans-Octaprenyl diphosphate. trans,trans-Farnesyl diphosphate + 5 Isopentenyl diphosphate <=> all-trans-Octaprenyl diphosphate + 5 Diphosphate (R09248, EC 2.5.1.90). Catalysed by octaprenyl-diphosphate synthase: OY14_01550.
